Organism: Okibacterium fritillariae. Proteins placed by automatic annotation (unreviewed entries).

Member: thymidylate synthase (FAD) (EC 2.1.1.148). Genes: thyX (SAMN06309945_2398, A0A1T5KN56)
  dUMP + (6R)-5,10-methylene-5,6,7,8-tetrahydrofolate + NADPH + H(+) = dTMP + (6S)-5,6,7,8-tetrahydrofolate + NADP(+) [RHEA:29043]

Pathway: dTTP biosynthesis (pyrimidine metabolism) in Okibacterium fritillariae.
